Nicotinate and nicotinamide metabolism - Bartonella henselae Houston-1
KEGG pathway bhe00760
Organism: Bartonella henselae Houston-1 (Prokaryotes > Bacteria > Alphaproteobacteria > Bartonella)
Projected from a reference pathway through KEGG orthologs, so not all of it need apply to this organism.
Class: Metabolism > Metabolism of cofactors and vitamins

Reactions
  Nicotinate D-ribonucleotide <=> Deamino-NAD+. ATP + Nicotinate D-ribonucleotide <=> Diphosphate + Deamino-NAD+ (R03005, EC 2.7.7.18). Catalysed by nicotinate-nucleotide adenylyltransferase: nadD (BH01590).
  Deamino-NAD+ => NAD+. ATP + Deamino-NAD+ + Ammonia <=> AMP + Diphosphate + NAD+ (R00189, EC 6.3.1.5). Catalysed by NAD+ synthase: nadE (BH06450).
  Nicotinate D-ribonucleotide <=> Nicotinate. Nicotinate D-ribonucleotide + Diphosphate + ADP + Orthophosphate <=> Nicotinate + 5-Phospho-alpha-D-ribose 1-diphosphate + ATP + H2O + H+ (R01724, EC 6.3.4.21). Catalysed by nicotinate phosphoribosyltransferase: pncB (BH00910).
  Deamino-NAD+ => Nicotinate D-ribonucleotide. Deamino-NAD+ + H2O <=> AMP + Nicotinate D-ribonucleotide (R03004, EC 3.6.1.9). Catalysed by nucleoside triphosphate diphosphatase: mazG (BH07410).
  Nicotinamide => Nicotinate. Nicotinamide + H2O <=> Nicotinate + Ammonia (R01268, EC 3.5.1.19). Catalysed by nicotinamidase/pyrazinamidase: pncA (BH11400).
  NAD+ => Nicotinamide D-ribonucleotide. NAD+ + H2O <=> AMP + Nicotinamide D-ribonucleotide (R00103, EC 3.6.1.9). Catalysed by nucleoside triphosphate diphosphatase: mazG.
  Nicotinamide D-ribonucleotide <=> NAD+. ATP + Nicotinamide D-ribonucleotide <=> Diphosphate + NAD+ (R00137, EC 2.7.7.18). Catalysed by nicotinate-nucleotide adenylyltransferase: nadD.
  NAD+ => NADP+. ATP + NAD+ <=> ADP + NADP+ (R00104, EC 2.7.1.23). Catalysed by NAD+ kinase: BH06480.
  Nicotinamide D-ribonucleotide => Nicotinate D-ribonucleotide. Nicotinamide D-ribonucleotide + H2O <=> Nicotinate D-ribonucleotide + Ammonia (R02322, EC 3.5.1.42). Catalysed by nicotinamide-nucleotide amidase: cinA (BH05810).

Compounds on the reference map, across all species
NAD+; NADP+; Pyruvate; Succinate; L-Aspartate; Glycerone phosphate; Fumarate; Nicotinamide; Propanoate; Succinate semialdehyde; Nicotinate; 4-Aminobutanoate; Nicotinamide D-ribonucleotide; Nicotine; Deamino-NAD+; 2,3-Dimethylmaleate; 6-Hydroxynicotinate; (S)-6-Hydroxynicotine; 2,5-Dihydroxypyridine; Nicotinate D-ribonucleotide; 6-Hydroxypseudooxynicotine; Maleic acid; Maleamate; Methylitaconate; 1-Methylnicotinamide; 2-Methyleneglutarate; (R)-6-Hydroxynicotine; 2,6-Dihydroxypyridine; Nicotinamide-beta-riboside; 2,3,6-Trihydroxypyridine; (2R,3S)-2,3-Dimethylmalate; Quinolinate; 6-Oxo-1,4,5,6-tetrahydronicotinate; Nicotinurate; Iminoaspartate; Nicotinate D-ribonucleoside; N1-Methyl-2-pyridone-5-carboxamide; N1-Methyl-4-pyridone-5-carboxamide; 1-Methylpyrrolinium; 2,6-Dihydroxynicotinate; 2,6-Dihydroxypseudooxynicotine; 4-Methylaminobutyrate; 2,6-Dihydroxy-N-methylmyosmine; Blue pigment; 2-Formylglutarate; (R)-Nicotine; (S)-2-(Hydroxymethyl)glutarate; N-Formylmaleamic acid; 4-Oxo-1-(3-pyridyl)-1-butanone; 3-Succinoylpyridine; 6-Hydroxy-3-succinoylpyridine; Pseudooxynicotine; 3,3'-Bipyridine-2,2',5,5',6,6'-hexol; N-Methylmyosmine; 5-(6-Hydroxypyridin-3-yl)-1-methyl-3,4-dihydro-2H-pyrrol-1-ium

Related pathways
  Citrate cycle (TCA cycle); Alanine, aspartate and glutamate metabolism; Tryptophan metabolism; Pyruvate metabolism; C5-Branched dibasic acid metabolism
